Organism: Cnuibacter physcomitrellae XAT, genome GCF_002096055.1 (Actinomycetota); 12 of 16 orthologous groups of one pathway present.

- GltA, Citrate synthase (COG0372; EC 2.3.3.16): B5808_RS00450 (WP_085017683.1, 75 aa), B5808_RS03290 (WP_085018391.1, 373 aa), B5808_RS11085 (WP_085019844.1, 434 aa), B5808_RS15015 (WP_085020515.1, 264 aa)
- AcnA, Aconitase A (COG1048; EC 4.2.1.3): B5808_RS09655 (WP_085019596.1, 947 aa)
- Icd, Isocitrate dehydrogenase (COG0538; EC 1.1.1.42): B5808_RS05115 (WP_085018813.1, 405 aa)
- LeuB, Isocitrate dehydrogenase (COG0473; EC 1.1.1.42): B5808_RS12420 (WP_085020075.1, 354 aa), B5808_RS17585 (WP_085020968.1, 366 aa)
- SucA, 2-oxoglutarate dehydrogenase complex, dehydrogenase (E1) component (COG0567; EC 1.2.4.2): B5808_RS10605 (WP_085019762.1, 1261 aa)
- SucD, Succinyl-CoA synthetase, alpha subunit (COG0074; EC 6.2.1.5): B5808_RS05060 (WP_085018804.1, 296 aa)
- SucC, Succinyl-CoA synthetase, beta subunit (COG0045; EC 6.2.1.5): B5808_RS05055 (WP_085018803.1, 389 aa)
- SdhA, Succinate dehydrogenase, flavoprotein subunit (COG1053; EC 1.3.5.1): B5808_RS07110 (WP_085019140.1, 577 aa), B5808_RS13060 (WP_114704282.1, 599 aa)
- SdhB/FrdB, Succinate dehydrogenase, Fe-S protein subunit (COG0479; EC 1.3.5.1): B5808_RS13065 (WP_085020185.1, 255 aa)
- FumC, Fumarase hydratase, class II (COG0114; EC 4.2.1.2): B5808_RS11285 (WP_085019878.1, 470 aa), B5808_RS18155 (WP_085021072.1, 502 aa)
- Mdh, Malate dehydrogenase (COG0039; EC 1.1.1.37): B5808_RS14610 (WP_085020444.1, 348 aa)
- AllD, Malate dehydrogenase (COG2055; EC 1.1.1.37): B5808_RS17590 (WP_157127320.1, 345 aa)
Not found in this genome: AcnB (COG1049), IcdM (COG2838), TtdA (COG1951), FumA (COG1838)

Pathway or system: TCA cycle.
